L-threonine biosynthesis in Aerococcus christensenii

Class: Amino-acid biosynthesis. Proteins placed by automatic annotation (unreviewed entries).

Sub-pathway: L-threonine from L-aspartate
Step 1 of 5: aspartate kinase (EC 2.7.2.4). Genes: CYJ27_02705 (A0A2I1K7I7)
  L-aspartate + ATP = 4-phospho-L-aspartate + ADP [RHEA:23776]
Step 2 of 5: aspartate-semialdehyde dehydrogenase (EC 1.2.1.11). Genes: asd (CYJ27_01665, A0A2I1K956)
  L-aspartate 4-semialdehyde + phosphate + NADP(+) = 4-phospho-L-aspartate + NADPH + H(+) [RHEA:24284]
Step 3 of 5: homoserine dehydrogenase (EC 1.1.1.3). Genes: CYJ27_03070 (A0A109RCH6)
  L-homoserine + NADP(+) = L-aspartate 4-semialdehyde + NADPH + H(+) [RHEA:15761]
Step 4 of 5: homoserine kinase (EC 2.7.1.39). Genes: thrB (CYJ27_03065, A0A2I1K7Q9)
  L-homoserine + ATP = O-phospho-L-homoserine + ADP + H(+) [RHEA:13985]
